Pyrimidine metabolism - Microbacterium jiangjiandongii
KEGG pathway mji00240
Organism: Microbacterium jiangjiandongii (Prokaryotes > Bacteria > Actinomycetota > Microbacterium)
The steps and any description are KEGG's general ones. This genome's genes are matched to them by orthology.
Only part of this genome's gene assignments is listed here.
Class: Metabolism > Nucleotide metabolism

Pyrimidine deoxyribonucleotide biosynthesis, UDP => dTTP (module M00938, complete in this genome)
1) UDP => dUDP. dUDP + Thioredoxin disulfide + H2O <=> Thioredoxin + UDP (R02018, EC 1.17.4.1). Catalysed by ribonucleoside-diphosphate reductase alpha chain: nrdE (QNO14_09795); ribonucleoside-diphosphate reductase beta chain: nrdF (QNO14_09790).
2) dUDP <=> dUTP. ATP + dUDP <=> ADP + dUTP (R02331, EC 2.7.4.6). Catalysed by nucleoside-diphosphate kinase: ndk (QNO14_07380).
3) dUTP => dUMP. dUTP + H2O <=> dUMP + Diphosphate (R02100, EC 3.6.1.23). Catalysed by dUTP diphosphatase: dut (QNO14_06530).
4) dUMP => dTMP. Reaction R02101 or R06613.
5) dTMP => dTDP. ATP + dTMP <=> ADP + dTDP (R02094, EC 2.7.4.9). Catalysed by dTMP kinase: tmk (QNO14_10880).
6) dTDP <=> dTTP. ATP + dTDP <=> ADP + dTTP (R02093, EC 2.7.4.6). Catalysed by nucleoside-diphosphate kinase: ndk.

Deoxyribonucleotide biosynthesis, ADP/GDP/CDP/UDP => dATP/dGTP/dCTP/dUTP (module M00053, complete in this genome)
1) ADP => dADP. dADP + Thioredoxin disulfide + H2O <=> Thioredoxin + ADP (R02017, EC 1.17.4.1). Catalysed by ribonucleoside-diphosphate reductase alpha chain: nrdE; ribonucleoside-diphosphate reductase beta chain: nrdF.
2) dADP => dATP. ATP + dADP <=> ADP + dATP (R01137, EC 2.7.4.6). Catalysed by nucleoside-diphosphate kinase: ndk.
3) New starting compound: GDP => dGDP. dGDP + Thioredoxin disulfide + H2O <=> GDP + Thioredoxin (R02019, EC 1.17.4.1). Catalysed by ribonucleoside-diphosphate reductase alpha chain: nrdE; ribonucleoside-diphosphate reductase beta chain: nrdF.
4) dGDP => dGTP. ATP + dGDP <=> ADP + dGTP (R01857, EC 2.7.4.6). Catalysed by nucleoside-diphosphate kinase: ndk.
5) New starting compound: CDP => dCDP. dCDP + Thioredoxin disulfide + H2O <=> Thioredoxin + CDP (R02024, EC 1.17.4.1). Catalysed by ribonucleoside-diphosphate reductase alpha chain: nrdE; ribonucleoside-diphosphate reductase beta chain: nrdF.
6) dCDP <=> dCTP. ATP + dCDP <=> ADP + dCTP (R02326, EC 2.7.4.6). Catalysed by nucleoside-diphosphate kinase: ndk.
7) New starting compound: UDP => dUDP. Reaction R02018 (nrdE, nrdF), as in step 1 of module M00938.
8) dUDP <=> dUTP. Reaction R02331 (ndk), as in step 2 of module M00938.

Pyrimidine ribonucleotide biosynthesis, UMP => UDP/UTP,CDP/CTP (module M00052, partly present)
1) UMP <=> UDP. ATP + UMP <=> ADP + UDP (R00158, EC 2.7.4.22). Catalysed by uridylate kinase: pyrH (QNO14_07740).
2) UDP <=> UTP. ATP + UDP <=> ADP + UTP (R00156, EC 2.7.4.6). Catalysed by nucleoside-diphosphate kinase: ndk.
3) UTP => CTP. Reaction R00571 or R00573.
4) CTP <=> CDP. ATP + CDP <=> ADP + CTP (R00570, EC 2.7.4.6). Catalysed by nucleoside-diphosphate kinase: ndk.

Further reactions
* L-Glutamine => Carbamoyl phosphate. 2 ATP + L-Glutamine + HCO3- + H2O <=> 2 ADP + Orthophosphate + L-Glutamate + Carbamoyl phosphate (R00575, EC 6.3.5.5). Catalysed by carbamoyl-phosphate synthase large subunit: carB (QNO14_06195); carbamoyl-phosphate synthase small subunit: carA (QNO14_06200).
* Orotate + 5-Phospho-alpha-D-ribose 1-diphosphate <=> Orotidine 5'-phosphate. Orotidine 5'-phosphate + Diphosphate <=> Orotate + 5-Phospho-alpha-D-ribose 1-diphosphate (R01870, EC 2.4.2.10). Catalysed by orotate phosphoribosyltransferase: pyrE (QNO14_14240).
* Orotidine 5'-phosphate => UMP. Orotidine 5'-phosphate <=> UMP + CO2 (R00965, EC 4.1.1.23). Catalysed by orotidine-5'-phosphate decarboxylase: pyrF (QNO14_06190).
* Uracil => UMP. UMP + Diphosphate <=> Uracil + 5-Phospho-alpha-D-ribose 1-diphosphate (R00966, EC 2.4.2.9). Catalysed by uracil phosphoribosyltransferase: upp (QNO14_12190); pyrimidine operon attenuation protein / uracil phosphoribosyltransferase: pyrR (QNO14_06220).
* dUMP => dUDP. ATP + dUMP <=> ADP + dUDP (R02098, EC 2.7.4.9). Catalysed by dTMP kinase: tmk.
* CMP <=> CDP. ATP + CMP <=> ADP + CDP (R00512, EC 2.7.4.25). Catalysed by CMP/dCMP kinase: cmk (QNO14_04740).
* dCMP <=> dCDP. ATP + dCMP <=> ADP + dCDP (R01665, EC 2.7.4.25). Catalysed by CMP/dCMP kinase: cmk.
* 2'-Deoxy-5-hydroxymethylcytidine-5'-diphosphate => 2'-Deoxy-5-hydroxymethylcytidine-5'-triphosphate. 2'-Deoxy-5-hydroxymethylcytidine-5'-diphosphate + ATP <=> 2'-Deoxy-5-hydroxymethylcytidine-5'-triphosphate + ADP (R00139, EC 2.7.4.6). Catalysed by nucleoside-diphosphate kinase: ndk.
* dCTP => dUTP. dCTP + H2O <=> dUTP + Ammonia (R02325, EC 3.5.4.13). Catalysed by dCTP deaminase: dcd (QNO14_14530).

Modules complete in this genome
* Deoxyribonucleotide biosynthesis, ADP/GDP/CDP/UDP => dATP/dGTP/dCTP/dUTP (M00053)
* Pyrimidine deoxyribonucleotide biosynthesis, UDP => dTTP (M00938)
